Histidine metabolism in Xenorhabdus koppenhoeferi DSM 18168
Subsystem of EMBL GEMs Xenorhabdus koppenhoeferi DSM 18168, a genome-scale metabolic model of Xenorhabdus koppenhoeferi DSM 18168. It holds 14 reactions and 13 genes.
The model file names no subsystems; reactions are grouped by the subsystem or pathway that their identifiers have in BiGG, VMH, KEGG or MetaCyc, so a group may be only a fragment of its pathway.

- ATP + Alpha-D-Ribose 5-phosphate <=> AMP + H+ + 5-Phospho-alpha-D-ribose 1-diphosphate in the cytosol. Phosphoribosylpyrophosphate synthetase (EC 2.7.6.1), encoded by WP_092547943.1.
- ATP + 5-Phospho-alpha-D-ribose 1-diphosphate => Diphosphate + 1-(5-Phosphoribosyl)-ATP in the cytosol. ATP phosphoribosyltransferase (EC 2.4.2.17), encoded by WP_092547161.1.
- H2O + 1-(5-Phosphoribosyl)-ATP => H+ + Diphosphate + 1-(5-Phosphoribosyl)-AMP in the cytosol. Phosphoribosyl-ATP pyrophosphatase (EC 3.6.1.31), encoded by WP_092547194.1.
- H2O + 1-(5-Phosphoribosyl)-AMP => 1-(5-Phosphoribosyl)-5-[(5-phosphoribosylamino)methylideneamino]imidazole-4-carboxamide in the cytosol. Phosphoribosyl-AMP cyclohydrolase (EC 3.5.4.19), encoded by WP_092547194.1.
- 1-(5-Phosphoribosyl)-5-[(5-phosphoribosylamino)methylideneamino]imidazole-4-carboxamide <=> 5-[(5-phospho-1-deoxyribulos-1-ylamino)methylideneamino]-1-(5-phosphoribosyl)imidazole-4-carboxamide in the cytosol. 1-(5-phosphoribosyl)-5-[(5-phosphoribosylamino)methylideneamino)imidazole-4-carboxamide isomerase (EC 5.3.1.16), encoded by WP_092547171.1.
- L-Glutamine + 5-[(5-phospho-1-deoxyribulos-1-ylamino)methylideneamino]-1-(5-phosphoribosyl)imidazole-4-carboxamide => 5-Amino-1-(5-Phospho-D-ribosyl)imidazole-4-carboxamide + D-erythro-1-(Imidazol-4-yl)glycerol 3-phosphate + L-Glutamate + H+ in the cytosol. Imidazole-glycerol-3-phosphate synthase (EC 4.1.3.-), encoded by WP_092547169.1 and WP_092547192.1.
- D-erythro-1-(Imidazol-4-yl)glycerol 3-phosphate => H2O + 3-(Imidazol-4-yl)-2-oxopropyl phosphate in the cytosol. Imidazoleglycerol-phosphate dehydratase (EC 4.2.1.19), encoded by WP_092547167.1.
- L-Glutamate + 3-(Imidazol-4-yl)-2-oxopropyl phosphate => 2-Oxoglutarate + L-Histidinol phosphate in the cytosol. Histidinol-phosphate transaminase (EC 2.6.1.9), encoded by WP_092547165.1.
- H2O + L-Histidinol phosphate => L-Histidinol + Phosphate in the cytosol. Histidinol-phosphatase (EC 3.1.3.15), encoded by WP_092547167.1.
- H2O + L-Histidinol + 2 NAD+ => 3 H+ + L-Histidine + 2 NADH in the cytosol. Histidinol dehydrogenase (EC 1.1.1.23), encoded by WP_092547163.1.
- L-Histidine => Ammonium + Urocanate in the cytosol. Histidase r (EC 4.3.1.3), encoded by WP_092549871.1.
- H2O + Urocanate => 4-Imidazolone-5-propanoate in the cytosol. Urocanase (EC 4.2.1.49), encoded by WP_092549868.1.
- H2O + 4-Imidazolone-5-propanoate => H+ + N-Formimidoyl-L-glutamate in the cytosol. Imidazolonepropionase (EC 3.5.2.7), encoded by WP_092549856.1.
- H+ + H2O + N-Formimidoyl-L-glutamate => L-Glutamate + Formamide in the cytosol. Formimidoylglutamase (EC 3.5.3.8), encoded by WP_092549859.1.